One subsystem of EMBL GEMs Niabella drilacis DSM 25811, a genome-scale metabolic model of Niabella drilacis DSM 25811: 3 reactions and 1 gene.
The model file names no subsystems; reactions are grouped by the subsystem or pathway that their identifiers have in BiGG, VMH, KEGG or MetaCyc, so a group may be only a fragment of its pathway.

reaction | equation | compartment | EC | gene rule | PMID
Decaprenyl synthase | Farnesyl diphosphate + 7 Isopentenyl diphosphate → 7 Diphosphate + All trans Decaprenyl diphosphate | cytosol | 2.5.1.91 | WP_090389918.1 | -
Undecaprenyl-diphosphate synthase | Isopentenyl diphosphate + All trans Decaprenyl diphosphate → Diphosphate + Undecaprenyl diphosphate | cytosol | - | WP_090389918.1 | -
2C-methyl-D-erythritol 2,4 cyclodiphosphate dehydratase | 2-C-methyl-D-erythritol 2,4-cyclodiphosphate + H+ → 1-hydroxy-2-methyl-2-(E)-butenyl 4-diphosphate + H2O | cytosol | - | - | -

Subsystem: Polyprenyl Metabolism